Vitamin B2 metabolism in Paraclostridium bifermentans Cbm
Subsystem of AGORA2 Paraclostridium bifermentans Cbm, a genome-scale metabolic model of Paraclostridium bifermentans Cbm, version 2.01. It holds 9 reactions and 8 genes.
Reactions are grouped by the subsystem they have in other AGORA2 strains.

reaction | equation | compartment | EC | gene rule | PMID
3,4-Dihydroxy-2-butanone-4-phosphate synthase | D-ribulose 5-phosphate(2-) => 3,4-dihydroxy-2-butanone 4-phosphate + Formate + proton | cytoplasm | 4.1.99.12 | Paraclostridium_bifermentans_Cbm__.RAST.CDS.256 and Paraclostridium_bifermentans_Cbm__.RAST.CDS.256 | -
riboflavin synthase | 4-(1-D-Ribitylamino)-5-aminouracil + 3,4-dihydroxy-2-butanone 4-phosphate => 6,7-Dimethyl-8-(1-D-ribityl)lumazine + 2 Water + hydrogenphosphate | cytoplasm | 2.5.1.9 | Paraclostridium_bifermentans_Cbm__.RAST.CDS.257 | -
riboflavin synthase | 2 6,7-Dimethyl-8-(1-D-ribityl)lumazine => 4-(1-D-Ribitylamino)-5-aminouracil + Riboflavin | cytoplasm | 2.5.1.9 | Paraclostridium_bifermentans_Cbm__.RAST.CDS.255 | -
Riboflavin Kinase | ATP + Riboflavin => ADP + FMN + proton | cytoplasm | 2.7.1.26 | Paraclostridium_bifermentans_Cbm__.RAST.CDS.1109 and Paraclostridium_bifermentans_Cbm__.RAST.CDS.1109 | -
FMN Adenylyltransferase | ATP + FMN + proton => Flavin adenine dinucleotide oxidized + Diphosphate | cytoplasm | 2.7.7.2 | Paraclostridium_bifermentans_Cbm__.RAST.CDS.1109 and Paraclostridium_bifermentans_Cbm__.RAST.CDS.1109 | -
GTP cyclohydrolase II | GTP + 3 Water => 2,5-Diamino-6-hydroxy-4-(5-phosphoribosylamino)-pyrimidine + Formate + 2 proton + Diphosphate | cytoplasm | 3.5.4.25 | Paraclostridium_bifermentans_Cbm__.RAST.CDS.256 | -
diaminohydroxyphosphoribosylaminopyrimidine deaminase | 2,5-Diamino-6-hydroxy-4-(5-phosphoribosylamino)-pyrimidine + Water + proton => 5-Amino-6-(5-phosphoribosylamino)uracil + Ammonium | cytoplasm | 3.5.4.26 | Paraclostridium_bifermentans_Cbm__.RAST.CDS.254 and Paraclostridium_bifermentans_Cbm__.RAST.CDS.254 | -
5-amino-6-(5-phosphoribosylamino)uracil reductase | 5-Amino-6-(5-phosphoribosylamino)uracil + proton + Nicotinamide adenine dinucleotide phosphate - reduced => 5-Amino-6-(5-phosphoribitylamino)uracil + Nicotinamide adenine dinucleotide phosphate | cytoplasm | 1.1.1.193 | Paraclostridium_bifermentans_Cbm__.RAST.CDS.254 | -
GTP diphosphokinase | ATP + GTP => AMP + Guanosine 3-diphosphate 5-triphosphate + proton | cytoplasm | 2.7.6.5 | Paraclostridium_bifermentans_Cbm__.RAST.CDS.2657 or Paraclostridium_bifermentans_Cbm__.RAST.CDS.2527 or Paraclostridium_bifermentans_Cbm__.RAST.CDS.3298 | -